Other Amino Acid Metabolism in Actinoplanes utahensis NRRL 12052
Subsystem of EMBL GEMs Actinoplanes utahensis NRRL 12052, a genome-scale metabolic model of Actinoplanes utahensis NRRL 12052. It holds 3 reactions and 4 genes.
The model file names no subsystems; reactions are grouped by the subsystem or pathway that their identifiers have in BiGG, VMH, KEGG or MetaCyc, so a group may be only a fragment of its pathway.

- H2O + Acetamide → Acetate + Ammonium in the cytosol. Amidase (EC 3.5.1.4), encoded by WP_043522094.1.
- Choline + Nicotinamide adenine dinucleotide → Betaine aldehyde + H+ + Nicotinamide adenine dinucleotide - reduced in the cytosol. Choline dehydrogenase (EC 1.1.1.1), encoded by WP_043522156.1 or WP_043523244.1.
- D-Alanine + H2O + O2 → Hydrogen peroxide + Ammonium + Pyruvate in the cytosol. D amino acid oxidase (EC 1.4.3.3), encoded by WP_043532492.1.

Genes: WP_043522094.1, WP_043522156.1, WP_043523244.1, WP_043532492.1